One subsystem of Psolitum (Penicillium-GEMs), a genome-scale metabolic model of Penicillium solitum: 3 reactions and 3 genes.
The model file names no subsystems; reactions are grouped by the subsystem or pathway that their identifiers have in BiGG, VMH, KEGG or MetaCyc, so a group may be only a fragment of its pathway.

1. no name ENZRXN-1502
   S-methyl-5-thio-alpha-D-ribose 1-phosphate → 5-methylthioribulose 1-phosphate  (CCO-CYTOSOL)
   Genes: PENSP10T00000009911

2. no name ENZRXN8J2-1924
   5-methylthioribulose 1-phosphate → 5-(methylthio)-2,3-dioxopentyl 1-phosphate + H2O  (CCO-CYTOSOL)
   Genes: PENSP10T00000010427

3. no name ENZRXN-1483
   1,2-dihydroxy-5-(methylthio)pent-1-en-3-one + oxygen → H+ + 4-(methylthio)-2-oxobutanoate + formate  (CCO-CYTOSOL)
   Genes: PENSP10T00000008090

Genes: PENSP10T00000009911, PENSP10T00000010427, PENSP10T00000008090

Subsystem: S-methyl-5-thio-alpha-D-ribose 1-phosphate degradation I